Teichoic acid biosynthesis - Wenzhouxiangella sp. AB-CW3
KEGG pathway wez00552
Organism: Wenzhouxiangella sp. AB-CW3 (Prokaryotes > Bacteria > other Gammaproteobacteria > Wenzhouxiangella)
Projected from a reference pathway through KEGG orthologs, so not all of it need apply to this organism.
Class: Metabolism > Glycan biosynthesis and metabolism

## Reactions
di-trans,poly-cis-Undecaprenyl diphosphate => di-trans,poly-cis-Undecaprenyl phosphate. di-trans,poly-cis-Undecaprenyl diphosphate + H2O <=> di-trans,poly-cis-Undecaprenyl phosphate + Orthophosphate (R05627, EC 3.6.1.27). Catalysed by undecaprenyl-diphosphatase: IC757_10345.
